DTTP biosynthesis in Pisolithus tinctorius Marx 270

Class: Pyrimidine metabolism. Proteins placed by automatic annotation (unreviewed entries).

Member: thymidylate synthase (EC 2.1.1.45). Genes: M404DRAFT_1005724 (A0A0C3IM42), M404DRAFT_1005722 (A0A0C3NRV3)
  dUMP + (6R)-5,10-methylene-5,6,7,8-tetrahydrofolate = 7,8-dihydrofolate + dTMP [RHEA:12104]
